A KEGG organism pathway
Organism: Sulfurisphaera ohwakuensis (Prokaryotes > Archaea > Thermoproteota > Sulfurisphaera)
Genes are placed on KEGG's reference pathway by orthology. The organism may not use every step.

Reaction sequence 1:
1. L-Aspartate => Iminoaspartate. L-Aspartate + Oxygen <=> Iminoaspartate + Hydrogen peroxide (R00481, EC 1.4.3.16). Catalysed by L-aspartate oxidase: D1869_06965.
2. Iminoaspartate => Quinolinate. Quinolinate + 2 H2O + Orthophosphate <=> Iminoaspartate + Glycerone phosphate (R04292, EC 2.5.1.72). Catalysed by quinolinate synthase: nadA (D1869_06970).
3. Quinolinate => Nicotinate D-ribonucleotide. Nicotinate D-ribonucleotide + Diphosphate + CO2 <=> Quinolinate + 5-Phospho-alpha-D-ribose 1-diphosphate (R03348, EC 2.4.2.19). Catalysed by nicotinate-nucleotide pyrophosphorylase (carboxylating): nadC (D1869_06975).
4. Nicotinate D-ribonucleotide <=> Deamino-NAD+. ATP + Nicotinate D-ribonucleotide <=> Diphosphate + Deamino-NAD+ (R03005, EC 2.7.7.1). Catalysed by nicotinamide-nucleotide adenylyltransferase: D1869_01050, D1869_03115.
5. Deamino-NAD+ => NAD+. ATP + Deamino-NAD+ + Ammonia <=> AMP + Diphosphate + NAD+ (R00189, EC 6.3.1.5). Catalysed by NAD+ synthase: D1869_11800.

Further reactions:
* Maleic acid <=> Fumarate (R01087, EC 5.2.1.1). Catalysed by maleate isomerase: D1869_03155.
* Nicotinate D-ribonucleotide <=> Nicotinate. Nicotinate D-ribonucleotide + Diphosphate + ADP + Orthophosphate <=> Nicotinate + 5-Phospho-alpha-D-ribose 1-diphosphate + ATP + H2O + H+ (R01724, EC 6.3.4.21). Catalysed by nicotinate phosphoribosyltransferase: D1869_07755.
* Nicotinamide D-ribonucleotide <=> NAD+. ATP + Nicotinamide D-ribonucleotide <=> Diphosphate + NAD+ (R00137, EC 2.7.7.1). Catalysed by nicotinamide-nucleotide adenylyltransferase: D1869_01050, D1869_03115.
* NAD+ => NADP+. ATP + NAD+ <=> ADP + NADP+ (R00104, EC 2.7.1.23). Catalysed by NAD+ kinase: D1869_11700.
* NAD+ => Nicotinamide. NAD+ + Histone N6-acetyl-L-lysine + H2O <=> Nicotinamide + Histone-L-lysine + O-Acetyl-ADP-ribose + H+ (R10633, EC 2.3.1.286). Catalysed by NAD-dependent protein deacetylase/lipoamidase: D1869_03035.
* NAD+ => Nicotinamide. NAD+ + Protein N6-acetyl-L-lysine + H2O <=> Nicotinamide + Protein lysine + O-Acetyl-ADP-ribose + H+ (R10634, EC 2.3.1.286). Catalysed by NAD-dependent protein deacetylase/lipoamidase: D1869_03035.

The pathway described above: Nicotinate and nicotinamide metabolism - Sulfurisphaera ohwakuensis
KEGG pathway soh00760
Class: Metabolism > Metabolism of cofactors and vitamins
